A KEGG organism pathway
Organism: Leucobacter aridicollis (Prokaryotes > Bacteria > Actinomycetota > Leucobacter)
The steps and any description are KEGG's general ones. This genome's genes are matched to them by orthology.

[Genes]
* KI794_12330: DNA-directed RNA polymerase subunit beta [K03043; EC 2.7.7.6]
* KI794_12325: DNA-directed RNA polymerase subunit beta' [K03046; EC 2.7.7.6]
* KI794_05135: DNA-directed RNA polymerase subunit alpha [K03040; EC 2.7.7.6]
* rpoZ (KI794_06945): DNA-directed RNA polymerase subunit omega [K03060; EC 2.7.7.6]

This pathway is RNA polymerase - Leucobacter aridicollis.
KEGG pathway lari03020
Class: Genetic Information Processing > Transcription
